MapMan bin: Vesicle trafficking > post-Golgi trafficking > vesicle tethering > TRAPP-III-complex-specific components > component TRAPPC12
Species: Phyllostachys edulis
Database: MapMan bin assignment (PLAZA 5.0)
Identifier: 22.3.4.7.3
Parent bin: Vesicle trafficking > post-Golgi trafficking > vesicle tethering > TRAPP-III-complex-specific components

Genes assigned to this bin (2):
- PH02Gene30660
- PH02Gene31028
